A KEGG organism pathway
Organism: Shewanella zhangzhouensis (Prokaryotes > Bacteria > other Gammaproteobacteria > Shewanella)
The steps and any description are KEGG's general ones. This genome's genes are matched to them by orthology.

Reaction sequence 1:
Step 1: L-Glutamate => N-Acetyl-L-glutamate. Acetyl-CoA + L-Glutamate <=> CoA + N-Acetyl-L-glutamate (R00259, EC 2.3.1.1). Catalysed by amino-acid N-acetyltransferase: argA (K0H63_01730).
Step 2: N-Acetyl-L-glutamate => N-Acetyl-L-glutamate 5-phosphate. ATP + N-Acetyl-L-glutamate <=> ADP + N-Acetyl-L-glutamate 5-phosphate (R02649, EC 2.7.2.8). Catalysed by acetylglutamate kinase: argB (K0H63_01360).
Step 3: N-Acetyl-L-glutamate 5-phosphate => N-Acetyl-L-glutamate 5-semialdehyde. N-Acetyl-L-glutamate 5-semialdehyde + Orthophosphate + NADP+ <=> N-Acetyl-L-glutamate 5-phosphate + NADPH + H+ (R03443, EC 1.2.1.38). Catalysed by N-acetyl-gamma-glutamyl-phosphate reductase: argC (K0H63_01355).
Step 4: N-Acetyl-L-glutamate 5-semialdehyde => N-Acetylornithine. N-Acetylornithine + 2-Oxoglutarate <=> N-Acetyl-L-glutamate 5-semialdehyde + L-Glutamate (R02283, EC 2.6.1.11). Catalysed by acetylornithine/N-succinyldiaminopimelate aminotransferase: K0H63_08740, K0H63_16505.
Step 5: N-Acetylornithine => L-Ornithine. N-Acetylornithine + H2O <=> Acetate + L-Ornithine (R00669, EC 3.5.1.16). Catalysed by acetylornithine deacetylase: argE (K0H63_01350).

Reaction sequence 2:
Step 1: Carbamoyl phosphate + L-Ornithine => L-Citrulline. Carbamoyl phosphate + L-Ornithine <=> Orthophosphate + L-Citrulline (R01398, EC 2.1.3.3). Catalysed by ornithine carbamoyltransferase: K0H63_01365.
Step 2: L-Citrulline + L-Aspartate => N-(L-Arginino)succinate. ATP + L-Citrulline + L-Aspartate <=> AMP + Diphosphate + N-(L-Arginino)succinate (R01954, EC 6.3.4.5). Catalysed by argininosuccinate synthase: K0H63_01370.
Step 3: N-(L-Arginino)succinate => L-Arginine + Fumarate. N-(L-Arginino)succinate <=> Fumarate + L-Arginine (R01086, EC 4.3.2.1). Catalysed by argininosuccinate lyase: argH (K0H63_01375).

Reaction sequence 3 (genes listed for only part of it):
Step 1: Ammonia => L-Glutamine. ATP + L-Glutamate + Ammonia <=> ADP + Orthophosphate + L-Glutamine (R00253, EC 6.3.1.2). Catalysed by glutamine synthetase: K0H63_06390, K0H63_14695, glnA (K0H63_18680).
Step 2: L-Glutamine => Carbamoyl phosphate. 2 ATP + L-Glutamine + HCO3- + H2O <=> 2 ADP + Orthophosphate + L-Glutamate + Carbamoyl phosphate (R00575, EC 6.3.5.5). Catalysed by carbamoyl-phosphate synthase large subunit: carB (K0H63_13900); carbamoyl-phosphate synthase small subunit: carA (K0H63_13905).
Step 3: Carbamoyl phosphate => L-Citrulline. Reaction R01398 (K0H63_01365), as in step 1 of reaction sequence 2.
Step 4: L-Citrulline => N-(L-Arginino)succinate. Reaction R01954 (K0H63_01370), as in step 2 of reaction sequence 2.
Step 5: N-(L-Arginino)succinate => L-Arginine. Reaction R01086 (argH), as in step 3 of reaction sequence 2.
Step 6: L-Arginine => CO2 + Ammonia. Reaction R13308. No gene is listed for this step.

Further reactions:
* N-Acetyl-L-citrulline => L-Citrulline. N-Acetyl-L-citrulline + H2O <=> Acetate + L-Citrulline (R09107, EC 3.5.1.16). Catalysed by acetylornithine deacetylase: argE.
* L-Glutamate <=> Ammonia. L-Glutamate + NAD+ + H2O <=> 2-Oxoglutarate + Ammonia + NADH + H+ (R00243, EC 1.4.1.2). Catalysed by glutamate dehydrogenase: K0H63_08520.
* L-Glutamine => Ammonia. L-Glutamine + H2O <=> L-Glutamate + Ammonia (R00256, EC 3.5.1.2, 6.3.5.5). Catalysed by glutaminase: glsB (K0H63_13825); carbamoyl-phosphate synthase large subunit: carB; carbamoyl-phosphate synthase small subunit: carA.
* 2-Oxoglutarate => L-Glutamate. L-Alanine + 2-Oxoglutarate <=> Pyruvate + L-Glutamate (R00258, EC 2.6.1.2). Catalysed by alanine-synthesizing transaminase: K0H63_09140.
* 2-Oxoglutarate => L-Glutamate. L-Aspartate + 2-Oxoglutarate <=> Oxaloacetate + L-Glutamate (R00355, EC 2.6.1.1). Catalysed by aspartate aminotransferase: K0H63_09310.

The pathway described above: Arginine biosynthesis - Shewanella zhangzhouensis
KEGG pathway szh00220
Class: Metabolism > Amino acid metabolism

Modules complete in this genome:
* Ornithine biosynthesis, glutamate => ornithine (M00028)
* Arginine biosynthesis, ornithine => arginine (M00844)
